Chorismate biosynthesis in Acinetobacter gerneri DSM 14967 = CIP 107464 = MTCC 9824

Class: Metabolic intermediate biosynthesis. Proteins placed by automatic annotation (unreviewed entries).

Sub-pathway: chorismate from D-erythrose 4-phosphate and phosphoenolpyruvate
Step 1 of 7: 3-deoxy-7-phosphoheptulonate synthase (EC 2.5.1.54). Genes: F960_02756 (N8ZH22), F960_01462 (N8ZSA4)
  D-erythrose 4-phosphate + phosphoenolpyruvate + H2O = 7-phospho-2-dehydro-3-deoxy-D-arabino-heptonate + phosphate [RHEA:14717]
Step 2 of 7: 3-dehydroquinate synthase (EC 4.2.3.4). Genes: aroB (F960_04071, N8Y4V8)
  7-phospho-2-dehydro-3-deoxy-D-arabino-heptonate = 3-dehydroquinate + phosphate [RHEA:21968]
Step 3 of 7: 3-dehydroquinate dehydratase (EC 4.2.1.10). Genes: aroD (F960_02615, N8ZHL7), aroQ (F960_02635, N8ZHN5)
  3-dehydroquinate = 3-dehydroshikimate + H2O [RHEA:21096]
Step 4 of 7: shikimate dehydrogenase (NADP(+)) (EC 1.1.1.25). Genes: aroE (F960_03995, N8ZJG1)
  shikimate + NADP(+) = 3-dehydroshikimate + NADPH + H(+) [RHEA:17737]
Step 5 of 7: shikimate kinase (EC 2.7.1.71). Genes: aroK (F960_04072, N8Y4M8)
  shikimate + ATP = 3-phosphoshikimate + ADP + H(+) [RHEA:13121]
Step 6 of 7: 3-phosphoshikimate 1-carboxyvinyltransferase (EC 2.5.1.19). Genes: aroA (F960_01768, N8ZQS4)
  3-phosphoshikimate + phosphoenolpyruvate = 5-O-(1-carboxyvinyl)-3-phosphoshikimate + phosphate [RHEA:21256]
Step 7 of 7: chorismate synthase (EC 4.2.3.5). Genes: aroC (F960_02835, N8ZMY4)
  5-O-(1-carboxyvinyl)-3-phosphoshikimate = chorismate + phosphate [RHEA:21020]
